TCA cycle in Desulfobacula toluolica Tol2
Subsystem of EMBL GEMs Desulfobacula toluolica Tol2, a genome-scale metabolic model of Desulfobacula toluolica Tol2. It holds 3 reactions and 6 genes.
The model file names no subsystems; reactions are grouped by the subsystem or pathway that their identifiers have in BiGG, VMH, KEGG or MetaCyc, so a group may be only a fragment of its pathway.

1. FRD5, EC 1.3.99.1
   Fumarate + Menaquinol 6 => Succinate + Menaquinone 6  (cytosol)
   Genes: WP_014955689.1 and WP_014955690.1 and WP_014956033.1

2. 2-oxoglutarate synthase (rev), EC 1.2.7.3
   2-Oxoglutarate + CoA + H+ + Oxidized ferredoxin => CO2 + Succinyl-CoA + Reduced ferredoxin  (cytosol)
   Genes: WP_014958330.1 and WP_014958331.1

3. Pyruvate carboxylase, EC 6.4.1.1
   ATP + Bicarbonate + Pyruvate => ADP + H+ + Oxaloacetate + Phosphate  (cytosol)
   Genes: WP_014955824.1